One subsystem of 2735136.5 (emmamglass/ProbioticsAndWomensHealth), a genome-scale metabolic model of Corynebacterium wankanglinii: 3 reactions and 4 genes.
The model file names no subsystems; reactions are grouped by the subsystem or pathway that their identifiers have in BiGG, VMH, KEGG or MetaCyc, so a group may be only a fragment of its pathway.
The model names genes by KEGG entries, such as cgv:CGLAU_07870. These are probably homologs, not this organism's own genes.

reaction | equation | compartment | EC | gene rule | PMID
Acylamide aminohydrolase | Benzamide + H2O → Benzoate + NH3 | cytosol | 3.5.1.4 | cgv:CGLAU_07870 or lagg:B0E33_10030 | -
Benzoyl phosphate phosphohydrolase | Benzoyl phosphate + H2O → Phosphate + H+ + Benzoate | cytosol | 3.6.1.7 | cuv:CUREI_07595 | -
rxn07541 | o-Nitrobenzoate + 2 NADPH + 2 H+ ⇌ o-Hydroxylaminobenzoate + H2O + 2 NADP | cytosol | 1.7.1.- | ag:BAF56676 | -

Genes: cgv:CGLAU_07870, lagg:B0E33_10030, cuv:CUREI_07595, ag:BAF56676

Subsystem: Aminobenzoate degradation